Lipopolysaccharide biosynthesis in Lichenibacterium minor

Class: Bacterial outer membrane biogenesis. Proteins placed by automatic annotation (unreviewed entries).

Member: 3-deoxy-8-phosphooctulonate synthase (EC 2.5.1.55). Genes: kdsA (D3273_11455, A0A4Q2U5Z4)
  D-arabinose 5-phosphate + phosphoenolpyruvate + H2O = 3-deoxy-alpha-D-manno-2-octulosonate-8-phosphate + phosphate [RHEA:14053]
